Purine catabolism in Bifidobacterium pseudocatenulatum ERR1204070
Subsystem of AGORA2 Bifidobacterium pseudocatenulatum ERR1204070, a genome-scale metabolic model of Bifidobacterium pseudocatenulatum ERR1204070, version 2.01. It holds 3 reactions and 7 genes.

1. 5aizc decarboxylase (5AIZCDC), EC 4.1.1.21
   5-amino-1-(5-phospho-D-ribosyl)imidazole-4-carboxylate + proton → 5-amino-1-(5-phospho-D-ribosyl)imidazole + Carbon dioxide  (cytosol)
   Genes: (ERR1204070.contigs.RAST.CDS.545 and ERR1204070.contigs.RAST.CDS.546) or ERR1204070.contigs.RAST.CDS.546 or ERR1204070.contigs.RAST.CDS.545

2. adenosine hydrolase (ADNUC), EC 3.2.2.8
   Adenosine + Water → Adenine + D-ribose  (cytosol)
   Genes: ERR1204070.contigs.RAST.CDS.1323 or ERR1204070.contigs.RAST.CDS.553 or ERR1204070.contigs.RAST.CDS.418

3. xanthine phosphoribosyltransferase (XPPT), EC 2.4.2.22, 2.4.2.8
   5-Phospho-alpha-D-ribose 1-diphosphate + Xanthine → Diphosphate + Xanthosine 5-phosphate  (cytosol)
   Genes: ERR1204070.contigs.RAST.CDS.822 or ERR1204070.contigs.RAST.CDS.1818

Genes: ERR1204070.contigs.RAST.CDS.545, ERR1204070.contigs.RAST.CDS.546, ERR1204070.contigs.RAST.CDS.1323, ERR1204070.contigs.RAST.CDS.553, ERR1204070.contigs.RAST.CDS.418, ERR1204070.contigs.RAST.CDS.822, ERR1204070.contigs.RAST.CDS.1818